EMBL GEMs Carnobacterium viridans MPL 11: Purine and Pyrimidine Biosynthesis
Organism: Carnobacterium viridans MPL 11
21 reactions and 19 genes.
The model file names no subsystems; reactions are grouped by the subsystem or pathway that their identifiers have in BiGG, VMH, KEGG or MetaCyc, so a group may be only a fragment of its pathway.

1. Phosphoribosylaminoimidazole carboxylase (AIRC2), EC 6.3.4.18
   5-amino-1-(5-phospho-D-ribosyl)imidazole + ATP + Bicarbonate → 5-phosphoribosyl-5-carboxyaminoimidazole + ADP + H+ + Phosphate  (cytosol)
   Genes: WP_089977119.1

2. Phosphoribosylaminoimidazole carboxylase (mutase rxn) (AIRC3), EC 5.4.99.18
   5-amino-1-(5-phospho-D-ribosyl)imidazole-4-carboxylate ⇌ 5-phosphoribosyl-5-carboxyaminoimidazole  (cytosol)

3. Aspartate carbamoyltransferase (ASPCT), EC 2.1.3.2
   L-Aspartate + Carbamoyl phosphate → N-Carbamoyl-L-aspartate + H+ + Phosphate  (cytosol)
   Genes: WP_089975196.1

4. Dihydroorotase (DHORTS), EC 3.5.2.3
   (S)-Dihydroorotate + H2O ⇌ N-Carbamoyl-L-aspartate + H+  (cytosol)
   Genes: WP_035023013.1

5. CTP synthase (glutamine) (CTPS2), EC 6.3.4.2
   ATP + L-Glutamine + H2O + UTP → ADP + CTP + L-Glutamate + 2 H+ + Phosphate  (cytosol)
   Genes: WP_035021296.1

6. Orotidine-5'-phosphate decarboxylase (OMPDC), EC 4.1.1.23
   H+ + Orotidine 5'-phosphate → CO2 + UMP  (cytosol)
   Genes: WP_089975203.1

7. Orotate phosphoribosyltransferase (ORPT), EC 2.4.2.10
   Orotidine 5'-phosphate + Diphosphate ⇌ Orotate + 5-Phospho-alpha-D-ribose 1-diphosphate  (cytosol)
   Genes: WP_089975207.1

8. Glutamine phosphoribosyldiphosphate amidotransferase (GLUPRT), EC 2.4.2.14
   L-Glutamine + H2O + 5-Phospho-alpha-D-ribose 1-diphosphate → L-Glutamate + Diphosphate + 5-Phospho-beta-D-ribosylamine  (cytosol)
   Genes: WP_035020692.1

9. Phosphoribosylglycinamide synthase (PRAGSr), EC 6.3.4.13
   ATP + Glycine + 5-Phospho-beta-D-ribosylamine ⇌ ADP + N1-(5-Phospho-D-ribosyl)glycinamide + H+ + Phosphate  (cytosol)
   Genes: WP_089976530.1 or WP_089977099.1

10. Phosphoribosylglycinamide formyltransferase (GARFT), EC 2.1.2.2
   10-Formyltetrahydrofolate + N1-(5-Phospho-D-ribosyl)glycinamide ⇌ N2-Formyl-N1-(5-phospho-D-ribosyl)glycinamide + H+ + 5,6,7,8-Tetrahydrofolate  (cytosol)
   Genes: WP_089977105.1

11. Phosphoribosylaminoimidazolecarboxamide formyltransferase (AICART), EC 2.1.2.3
   10-Formyltetrahydrofolate + 5-Amino-1-(5-Phospho-D-ribosyl)imidazole-4-carboxamide ⇌ 5-Formamido-1-(5-phospho-D-ribosyl)imidazole-4-carboxamide + 5,6,7,8-Tetrahydrofolate  (cytosol)
   Genes: WP_089977102.1

12. Phosphoribosylaminoimidazolesuccinocarboxamide synthase (PRASCSi), EC 6.3.2.6
   5-amino-1-(5-phospho-D-ribosyl)imidazole-4-carboxylate + L-Aspartate + ATP → (S)-2-[5-Amino-1-(5-phospho-D-ribosyl)imidazole-4-carboxamido]succinate + ADP + H+ + Phosphate  (cytosol)
   Genes: WP_089977115.1

13. Adenylosuccinate lyase (ADSL2r), EC 4.3.2.2
   (S)-2-[5-Amino-1-(5-phospho-D-ribosyl)imidazole-4-carboxamido]succinate ⇌ 5-Amino-1-(5-Phospho-D-ribosyl)imidazole-4-carboxamide + Fumarate  (cytosol)
   Genes: WP_035023679.1

14. Adenylsuccinate lyase (ADSL1r), EC 4.3.2.2
   N6-(1,2-Dicarboxyethyl)-AMP ⇌ AMP + Fumarate  (cytosol)
   Genes: WP_035023679.1

15. Fumarate dependent DHORD (DHORDfum), EC 1.3.98.1
   (S)-Dihydroorotate + Fumarate → Orotate + Succinate  (cytosol)

16. Adenylosuccinate synthase (ADSS), EC 6.3.4.4
   L-Aspartate + GTP + IMP → N6-(1,2-Dicarboxyethyl)-AMP + GDP + 2 H+ + Phosphate  (cytosol)
   Genes: WP_089977430.1

17. Guanylate kinase  GMPdATP (GK2), EC 2.7.4.8
   DATP + GMP ⇌ DADP + GDP  (cytosol)
   Genes: WP_035022507.1

18. GMP reductase (GMPR), EC 1.7.1.7
   GMP + 2 H+ + NADPH → IMP + NADP+ + Ammonium  (cytosol)
   Genes: WP_089977555.1

19. IMP dehydrogenase (IMPD), EC 1.1.1.205
   H2O + IMP + NAD+ → H+ + NADH + Xanthosine 5'-phosphate  (cytosol)
   Genes: WP_035020944.1

20. GMP synthase (GMPS), EC 6.3.5.2
   ATP + Ammonium + Xanthosine 5'-phosphate → AMP + GMP + 2 H+ + Diphosphate  (cytosol)
   Genes: WP_089974264.1

21. GMP synthase (GMPS2), EC 6.3.5.2
   ATP + L-Glutamine + H2O + Xanthosine 5'-phosphate → AMP + L-Glutamate + GMP + 2 H+ + Diphosphate  (cytosol)
   Genes: WP_089974264.1 or WP_089976192.1

Genes: WP_035023679.1, WP_089977430.1, WP_089977102.1, WP_089977119.1, WP_089975196.1, WP_035021296.1, WP_035023013.1, WP_089977105.1, WP_035022507.1, WP_035020692.1, WP_089977555.1, WP_089974264.1, WP_089976192.1, WP_035020944.1, WP_089975203.1, WP_089975207.1, WP_089976530.1, WP_089977099.1, WP_089977115.1